Aeromonas sp. 2692-1

Carbohydrate-active enzymes of this genome, by CAZy family (locus or protein name [GenBank protein]).
Taxonomy ID: 2560029
Lineage: cellular organisms; Bacteria; Pseudomonadati; Pseudomonadota; Gammaproteobacteria; Aeromonadales; Aeromonadaceae; Aeromonas; unclassified Aeromonas
Glycoside Hydrolases (GH) in 48 proteins; GlycosylTransferases (GT) in 33 proteins; Carbohydrate Esterases (CE) in 4 proteins; Auxiliary Activitys (AA) in 1 proteins; Carbohydrate-Binding Modules (CBM) in 19 proteins

GH1
  E5E97_17190 [QJT14484.1]
GH2
  E5E97_03275 [QJT12021.1]
  E5E97_05230 (EbgA) [QJT12356.1]
GH3
  E5E97_18775 [QJT14762.1]
GH4
  E5E97_04740 [QJT12276.1]
GH9
  E5E97_21110 [QJT15164.1]
GH13
  E5E97_10710 [QJT13345.1]
  E5E97_11130 [QJT13420.1]
  E5E97_08755 [QJT12997.1]
  E5E97_01850 (TreC) [QJT11772.1]
  E5E97_06750 [QJT12628.1]
  E5E97_21500 [QJT15223.1]
GH18+CBM5+CBM5
  E5E97_09460 [QJT13120.1]
GH19+CBM5
  E5E97_15635 [QJT14214.1]
GH20
  E5E97_12735 [QJT13696.1]
GH23
  E5E97_06065 [QJT12506.1]
  E5E97_01680 (MltC) [QJT11744.1]
  E5E97_12895 [QJT13724.1]
  E5E97_15175 [QJT14136.1]
  E5E97_14050 (MltF) [QJT13931.1]
  E5E97_09345 [QJT13097.1]
  E5E97_11125 [QJT15684.1]
GH23+CBM50+CBM50+CBM50
  E5E97_12925 [QJT15707.1]
GH32
  E5E97_20465 [QJT15050.1]
GH36
  E5E97_08590 [QJT12967.1]
  E5E97_14720 [QJT14051.1]
GH63
  E5E97_21200 [QJT15180.1]
GH73
  E5E97_14475 [QJT14010.1]
  E5E97_19540 (FlgJ) [QJT15783.1]
GH77
  E5E97_00515 (MalQ) [QJT11545.1]
GH84
  E5E97_12435 [QJT13642.1]
GH102
  E5E97_15775 (MltA) [QJT14239.1]
GH103
  E5E97_12805 (MltB) [QJT13708.1]
  E5E97_16975 [QJT14454.1]
  E5E97_22230 (MltB) [QJT15360.1]
GH104
  E5E97_01160 [QJT11651.1]
GH108
  E5E97_20080 [QJT14982.1]
  E5E97_21620 [QJT15244.1]
GHnc
  E5E97_07345 [QJT12737.1]
  E5E97_08030 [QJT12870.1]
  E5E97_16365 (MltG) [QJT15742.1]
GT1
  E5E97_22345 [QJT15382.1]
GT2
  E5E97_22910 [QJT15485.1]
  E5E97_03550 [QJT12072.1]
  E5E97_09530 (ArnC) [QJT13132.1]
  E5E97_19785 [QJT14930.1]
  E5E97_03570 [QJT12076.1]
  E5E97_05035 [QJT12328.1]
  E5E97_13580 [QJT13850.1]
  E5E97_10725 [QJT13348.1]
  E5E97_03555 [QJT12073.1]
GT4+CE4
  E5E97_03875 [QJT12133.1]
GT5
  E5E97_01755 (GlgA) [QJT11758.1]
GT8
  E5E97_03565 [QJT12075.1]
GT9
  E5E97_04125 [QJT12169.1]
  E5E97_05030 [QJT12327.1]
  E5E97_03855 [QJT12130.1]
  E5E97_05040 (WaaF) [QJT12329.1]
GT19
  E5E97_10565 [QJT13320.1]
GT25
  E5E97_03865 [QJT12131.1]
GT28
  E5E97_02165 (MurG) [QJT11826.1]
GT30
  E5E97_05045 [QJT12330.1]
GT35
  E5E97_15285 [QJT14154.1]
GT51
  E5E97_21920 [QJT15300.1]
  E5E97_13675 (PbpC) [QJT15715.1]
  E5E97_17005 (MtgA) [QJT15749.1]
GT83
  E5E97_09515 (ArnT) [QJT13129.1]
GT104
  E5E97_22075 (EarP) [QJT15331.1]
GT107+GT107
  E5E97_13565 [QJT13847.1]
GT119
  E5E97_02170 (FtsW) [QJT15600.1]
  E5E97_22220 (RodA) [QJT15358.1]
GT121
  E5E97_03870 [QJT12132.1]
GTnc
  E5E97_03610 (PseG) [QJT12084.1]
  E5E97_10715 [QJT13346.1]
CE9
  E5E97_08600 (NagA) [QJT12969.1]
  E5E97_12720 (NagA) [QJT13693.1]
CE11
  E5E97_02140 (LpxC) [QJT11822.1]
AA10+CBM73
  E5E97_07325 (GbpA) [QJT12734.1]
CBM5+GH19+CBM73
  E5E97_09470 [QJT15673.1]
CBM34+GH13
  E5E97_03515 (MalZ) [QJT12065.1]
CBM41+CBM48+GH13
  E5E97_07425 (PulA) [QJT12752.1]
CBM48+GH13
  E5E97_00505 (GlgX) [QJT11543.1]
  E5E97_00510 (GlgB) [QJT11544.1]
  E5E97_15470 (GlgX) [QJT14190.1]
CBM50
  E5E97_05510 [QJT12410.1]
  E5E97_09175 [QJT13066.1]
CBM50+CBM50
  E5E97_08715 [QJT12990.1]
CBM73+GH18+CBM5
  E5E97_23160 [QJT15819.1]
CBMnc
  E5E97_07640 [QJT12794.1]
  E5E97_04190 [QJT12181.1]